Organism: Trichosporon asahii var. asahii CBS 8904. Proteins placed by automatic annotation (unreviewed entries).

Sub-pathway: L-threonine from L-aspartate
Step 3 of 5: homoserine dehydrogenase (EC 1.1.1.3). Genes: A1Q2_07052 (K1VD01)
  L-homoserine + NADP(+) = L-aspartate 4-semialdehyde + NADPH + H(+) [RHEA:15761]
Step 4 of 5: homoserine kinase (EC 2.7.1.39). Genes: A1Q2_07570 (K1W957)
  L-homoserine + ATP = O-phospho-L-homoserine + ADP + H(+) [RHEA:13985]

Not placed at a step:
Other members. Genes: A1Q2_01677 (K1W514)

Pathway: L-threonine biosynthesis (amino-acid biosynthesis) in Trichosporon asahii var. asahii CBS 8904.
